# Pentose phosphate pathway - Paraphotobacterium marinum
KEGG pathway pmai00030
Organism: Paraphotobacterium marinum (Prokaryotes > Bacteria > other Gammaproteobacteria > Paraphotobacterium)
Genes are placed on KEGG's reference pathway by orthology. The organism may not use every step.
Class: Metabolism > Carbohydrate metabolism

Pentose phosphate pathway, non-oxidative phase, fructose-6P => ribose-5P (module M00007, complete in this genome)
Step 1: D-Fructose 6-phosphate + D-Glyceraldehyde 3-phosphate <=> D-Erythrose 4-phosphate + D-Xylulose 5-phosphate (R01067, EC 2.2.1.1). Catalysed by transketolase: tkt (CF386_01875).
Step 2: D-Erythrose 4-phosphate + D-Fructose 6-phosphate <=> Sedoheptulose 7-phosphate + D-Glyceraldehyde 3-phosphate. Sedoheptulose 7-phosphate + D-Glyceraldehyde 3-phosphate <=> D-Erythrose 4-phosphate + D-Fructose 6-phosphate (R08575, EC 2.2.1.2). Catalysed by transaldolase: tal (CF386_11790).
Step 3: Sedoheptulose 7-phosphate + D-Glyceraldehyde 3-phosphate <=> D-Ribose 5-phosphate + D-Xylulose 5-phosphate (R01641, EC 2.2.1.1). Catalysed by transketolase: tkt.
Step 4: D-Xylulose 5-phosphate <=> D-Ribulose 5-phosphate. D-Ribulose 5-phosphate <=> D-Xylulose 5-phosphate (R01529, EC 5.1.3.1). Catalysed by ribulose-phosphate 3-epimerase: CF386_02640.
Step 5: D-Ribulose 5-phosphate <=> D-Ribose 5-phosphate. D-Ribose 5-phosphate <=> D-Ribulose 5-phosphate (R01056, EC 5.3.1.6). Catalysed by ribose 5-phosphate isomerase A: CF386_01850.

Pentose phosphate pathway (Pentose phosphate cycle) (module M00004, partly present)
Step 1: beta-D-Glucose 6-phosphate => D-Glucono-1,5-lactone 6-phosphate. Reaction R02736 or R10907. No gene is listed for this step.
Step 2: D-Glucono-1,5-lactone 6-phosphate => 6-Phospho-D-gluconate. Reaction R02035. No gene is listed for this step.
Step 3: 6-Phospho-D-gluconate => D-Ribulose 5-phosphate. Reaction R01528 or R10221. No gene is listed for this step.
Step 4: D-Ribulose 5-phosphate <=> D-Xylulose 5-phosphate. Reaction R01529 (CF386_02640), as in step 4 of module M00007.
Step 5: From the product of step 3: D-Ribulose 5-phosphate <=> D-Ribose 5-phosphate. Reaction R01056 (CF386_01850), as in step 5 of module M00007.
Step 6: D-Ribose 5-phosphate + D-Xylulose 5-phosphate <=> Sedoheptulose 7-phosphate + D-Glyceraldehyde 3-phosphate. Reaction R01641 (tkt), as in step 3 of module M00007.
Step 7: Sedoheptulose 7-phosphate + D-Glyceraldehyde 3-phosphate <=> D-Erythrose 4-phosphate + D-Fructose 6-phosphate. Reaction R08575 (tal), as in step 2 of module M00007.
Step 8: D-Erythrose 4-phosphate + D-Xylulose 5-phosphate <=> D-Fructose 6-phosphate + D-Glyceraldehyde 3-phosphate. Reaction R01067 (tkt), as in step 1 of module M00007.
Step 9: D-Fructose 6-phosphate <=> alpha-D-Glucose 6-phosphate. alpha-D-Glucose 6-phosphate <=> D-Fructose 6-phosphate (R13199, EC 5.3.1.9). Catalysed by glucose-6-phosphate isomerase: CF386_04170.
Step 10: alpha-D-Glucose 6-phosphate <=> beta-D-Glucose 6-phosphate (R02739, EC 5.3.1.9). Catalysed by glucose-6-phosphate isomerase: CF386_04170.

Further reactions
  2-Dehydro-3-deoxy-6-phospho-D-gluconate <=> D-Glyceraldehyde 3-phosphate + Pyruvate (R05605, EC 4.1.2.14). Catalysed by 2-dehydro-3-deoxyphosphogluconate aldolase / (4S)-4-hydroxy-2-oxoglutarate aldolase: CF386_06440.
  2-Dehydro-3-deoxy-D-gluconate => 2-Dehydro-3-deoxy-6-phospho-D-gluconate. ATP + 2-Dehydro-3-deoxy-D-gluconate <=> ADP + 2-Dehydro-3-deoxy-6-phospho-D-gluconate (R01541, EC 2.7.1.45). Catalysed by 2-dehydro-3-deoxygluconokinase: CF386_06445.
  D-Fructose 1,6-bisphosphate => D-Fructose 6-phosphate. D-Fructose 1,6-bisphosphate + H2O <=> D-Fructose 6-phosphate + Orthophosphate (R00762, EC 3.1.3.11). Catalysed by fructose-1,6-bisphosphatase II: glpX (CF386_02730); fructose-1,6-bisphosphatase I: CF386_04225.
  alpha-D-Glucose 6-phosphate <=> beta-D-Fructose 6-phosphate (R02740, EC 5.3.1.9). Catalysed by glucose-6-phosphate isomerase: CF386_04170.
  D-Glucono-1,5-lactone => D-Gluconic acid. D-Glucono-1,5-lactone + H2O <=> D-Gluconic acid (R01519, EC 3.1.1.17). Catalysed by gluconolactonase: CF386_12225.
  D-Ribose <=> D-Ribose 5-phosphate. ATP + D-Ribose <=> ADP + D-Ribose 5-phosphate (R01051, EC 2.7.1.15). Catalysed by ribokinase: CF386_10695, CF386_10705.
  alpha-D-Ribose 1-phosphate <=> D-Ribose 5-phosphate (R01057, EC 5.4.2.2). Catalysed by phosphoglucomutase: CF386_05730.
  Deoxyribose <=> 2-Deoxy-D-ribose 5-phosphate. 2-Deoxy-D-ribose 5-phosphate + ADP <=> Deoxyribose + ATP (R02750, EC 2.7.1.15). Catalysed by ribokinase: CF386_10695, CF386_10705.
  D-Glucose => D-Glucono-1,5-lactone. D-Glucose + Ubiquinone <=> D-Glucono-1,5-lactone + Ubiquinol (R06620, EC 1.1.5.2). Catalysed by quinoprotein glucose dehydrogenase: CF386_08305.
  D-Ribose 1,5-bisphosphate => 5-Phospho-alpha-D-ribose 1-diphosphate. D-Ribose 1,5-bisphosphate + ATP <=> 5-Phospho-alpha-D-ribose 1-diphosphate + ADP (R06836, EC 2.7.4.23). Catalysed by ribose 1,5-bisphosphokinase: CF386_06840.

Modules complete in this genome
  Pentose phosphate pathway, non-oxidative phase, fructose-6P => ribose-5P (M00007)
